Menaquinone biosynthesis in Natranaeroarchaeum sulfidigenes AArc-S

Genome GCF_017094485.1 (Euryarchaeota); 7 of 12 orthologous groups present.

- MenF, Isochorismate synthase (COG1169; EC 5.4.4.2): AArcS_RS05155 (WP_238479418.1, 446 aa)
  chorismate = isochorismate
- MenD, 2-succinyl-5-enolpyruvyl-6-hydroxy-3-cyclohexene-1-carboxylate synthase (COG1165; EC 2.2.1.9): AArcS_RS05160 (WP_238479419.1, 596 aa)
  isochorismate + 2-oxoglutarate + H(+) = 5-enolpyruvoyl-6-hydroxy-2-succinyl-cyclohex-3-ene-1-carboxylate + CO2
- MenH, 2-succinyl-6-hydroxy-2,4-cyclohexadiene-1-carboxylate synthase (COG0596; EC 4.2.99.20): AArcS_RS03785 (WP_238479090.1, 266 aa), AArcS_RS04370 (WP_238479211.1, 291 aa), AArcS_RS04465 (WP_238479236.1, 300 aa), AArcS_RS04545 (WP_238479259.1, 314 aa), AArcS_RS04965 (WP_238479379.1, 262 aa), AArcS_RS11025 (WP_238477469.1, 292 aa)
  5-enolpyruvoyl-6-hydroxy-2-succinyl-cyclohex-3-ene-1-carboxylate = (1R,6R)-6-hydroxy-2-succinyl-cyclohexa-2,4-diene-1-carboxylate + pyruvate
- MenE/FadK, O-succinylbenzoic acid-CoA ligase (COG0318; EC 6.2.1.26): AArcS_RS05195 (WP_310736985.1, 518 aa), AArcS_RS05215 (WP_238479428.1, 246 aa), AArcS_RS09745 (WP_238477226.1, 222 aa)
  2-succinylbenzoate + ATP + CoA = 2-succinylbenzoyl-CoA + AMP + diphosphate
- MenB, 1,4-dihydroxy-2-naphthoyl-CoA synthase (COG0447; EC 4.1.3.36): AArcS_RS05180 (WP_238479422.1, 295 aa)
  2-succinylbenzoyl-CoA + H(+) = 1,4-dihydroxy-2-naphthoyl-CoA + H2O
- FadM, 1,4-dihydroxy-2-naphthoyl-CoA hydrolase (COG0824; EC 3.1.2.28): AArcS_RS10760 (WP_238477418.1, 132 aa)
  1,4-dihydroxy-2-naphthoyl-CoA + H2O = 1,4-dihydroxy-2-naphthoate + CoA + H(+)
- MenA, 1,4-dihydroxy-2-naphthoate polyprenyltransferase (COG1575; EC 2.5.1.74): AArcS_RS05185 (WP_238479423.1, 316 aa)
  an all-trans-polyprenyl diphosphate + 1,4-dihydroxy-2-naphthoate + H(+) = a 2-demethylmenaquinol + CO2 + diphosphate
Not found in this genome: MenC (COG1441), MqnA (COG1427), Add (COG1816), MtnN (COG0775), MqnD (COG2107)
